Organism: Streptomyces ipomoeae 91-03. Proteins placed by automatic annotation (unreviewed entries).

Other members. Genes: hpnD (STRIP9103_08534, L1KNC6)

Pathway: phytoene biosynthesis (carotenoid biosynthesis) in Streptomyces ipomoeae 91-03.
